Tetrahydrofolate interconversion in Jiangella anatolica

Class: One-carbon metabolism. Proteins placed by automatic annotation (unreviewed entries).

Member: glycine hydroxymethyltransferase (EC 2.1.2.1). Genes: glyA (C1I92_26065, A0A2W2CJM8)
  (6R)-5,10-methylene-5,6,7,8-tetrahydrofolate + glycine + H2O = (6S)-5,6,7,8-tetrahydrofolate + L-serine [RHEA:15481]
Member: methylenetetrahydrofolate reductase (NADH) (EC 1.5.1.54); methylenetetrahydrofolate reductase [NAD(P)H] (EC 1.5.1.20). Genes: metF (C1I92_29965, A0A2W2C1Q4)
  (6S)-5-methyl-5,6,7,8-tetrahydrofolate + NAD(+) = (6R)-5,10-methylene-5,6,7,8-tetrahydrofolate + NADH + H(+) [RHEA:19821]
Member: methylenetetrahydrofolate dehydrogenase (NADP(+)) (EC 1.5.1.5); methenyltetrahydrofolate cyclohydrolase (EC 3.5.4.9). Genes: folD (C1I92_04820, A0A2W2C003)
  (6R)-5,10-methylene-5,6,7,8-tetrahydrofolate + NADP(+) = (6R)-5,10-methenyltetrahydrofolate + NADPH [RHEA:22812]
  (6R)-5,10-methenyltetrahydrofolate + H2O = (6R)-10-formyltetrahydrofolate + H(+) [RHEA:23700]
Member: methenyltetrahydrofolate cyclohydrolase (EC 3.5.4.9); methylenetetrahydrofolate dehydrogenase (NADP(+)) (EC 1.5.1.5). Genes: folD (C1I92_01370, A0A2W2CMQ2)
  (6R)-5,10-methenyltetrahydrofolate + H2O = (6R)-10-formyltetrahydrofolate + H(+) [RHEA:23700]
  (6R)-5,10-methylene-5,6,7,8-tetrahydrofolate + NADP(+) = (6R)-5,10-methenyltetrahydrofolate + NADPH [RHEA:22812]
